G1/S Transition

Organism: Plasmodium falciparum
Source: Reactome R-PFA-69206; GO: G1/S transition of mitotic cell cycle (GO:0000082)

Inferred computationally, by protein orthology, from the curated human pathway; names of forms and residue numbers follow that pathway's proteins.

Part of: Mitotic G1 phase and G1/S transition
Child pathways:
- Activation of the pre-replicative complex
- E2F mediated regulation of DNA replication

Members (sub-pathways included) (7): PF14_0366, PF3D7_0411900, PF3D7_0630300, PF3D7_0910900, PF3D7_1234300, PF3D7_1308100, PF3D7_1463300